Lipopolysaccharide biosynthesis - Bradyrhizobium daqingense
KEGG pathway bdg00540
Organism: Bradyrhizobium daqingense (Prokaryotes > Bacteria > Alphaproteobacteria > Bradyrhizobium)
The steps and any description are KEGG's general ones. This genome's genes are matched to them by orthology.
Only part of this genome's gene assignments is listed here.
Class: Metabolism > Glycan biosynthesis and metabolism

[KDO2-lipid A biosynthesis, Raetz pathway, LpxL-LpxM type (module M00060, partly present)]
1. UDP-N-acetyl-alpha-D-glucosamine => UDP-3-O-(3-hydroxytetradecanoyl)-N-acetylglucosamine. (3R)-3-Hydroxytetradecanoyl-[acyl-carrier protein] + UDP-N-acetyl-alpha-D-glucosamine <=> Acyl-carrier protein + UDP-3-O-(3-hydroxytetradecanoyl)-N-acetylglucosamine (R04567, EC 2.3.1.129). Catalysed by UDP-N-acetylglucosamine acyltransferase: lpxA (LPJ38_25975).
2. UDP-3-O-(3-hydroxytetradecanoyl)-N-acetylglucosamine => UDP-3-O-(3-hydroxytetradecanoyl)-D-glucosamine. UDP-3-O-(3-hydroxytetradecanoyl)-N-acetylglucosamine + H2O <=> UDP-3-O-(3-hydroxytetradecanoyl)-D-glucosamine + Acetate (R04587, EC 3.5.1.108). Catalysed by UDP-3-O-[3-hydroxymyristoyl] N-acetylglucosamine deacetylase: lpxC (LPJ38_14415).
3. UDP-3-O-(3-hydroxytetradecanoyl)-D-glucosamine => UDP-2,3-bis(3-hydroxytetradecanoyl)glucosamine. UDP-3-O-(3-hydroxytetradecanoyl)-D-glucosamine + (3R)-3-Hydroxytetradecanoyl-[acyl-carrier protein] <=> UDP-2,3-bis(3-hydroxytetradecanoyl)glucosamine + Acyl-carrier protein (R04550, EC 2.3.1.191). Catalysed by UDP-3-O-[3-hydroxymyristoyl] glucosamine N-acyltransferase: lpxD (LPJ38_25990).
4. UDP-2,3-bis(3-hydroxytetradecanoyl)glucosamine => Lipid X. UDP-2,3-bis(3-hydroxytetradecanoyl)glucosamine + H2O <=> UMP + Lipid X (R04549, EC 3.6.1.54). Catalysed by UDP-2,3-diacylglucosamine hydrolase: lpxI (LPJ38_25970).
5. UDP-2,3-bis(3-hydroxytetradecanoyl)glucosamine + Lipid X => Lipid A disaccharide. UDP-2,3-bis(3-hydroxytetradecanoyl)glucosamine + Lipid X <=> UDP + Lipid A disaccharide (R04606, EC 2.4.1.182). Catalysed by lipid-A-disaccharide synthase: lpxB (LPJ38_25965).
6. Lipid A disaccharide => 2,3,2'3'-Tetrakis(3-hydroxytetradecanoyl)-D-glucosaminyl-1,6-beta-D-glucosamine 1,4'-bisphosphate. ATP + Lipid A disaccharide <=> ADP + 2,3,2'3'-Tetrakis(3-hydroxytetradecanoyl)-D-glucosaminyl-1,6-beta-D-glucosamine 1,4'-bisphosphate (R04657, EC 2.7.1.130). Catalysed by tetraacyldisaccharide 4'-kinase: lpxK (LPJ38_10410).
7. 2,3,2'3'-Tetrakis(3-hydroxytetradecanoyl)-D-glucosaminyl-1,6-beta-D-glucosamine 1,4'-bisphosphate => 3-Deoxy-D-manno-octulosonyl-lipid IV(A). Reaction R04658.
8. 3-Deoxy-D-manno-octulosonyl-lipid IV(A) => KDO2-lipid IVA. Reaction R05074.
9. KDO2-lipid IVA => Lauroyl-KDO2-lipid IV(A). Reaction R05146.
10. Lauroyl-KDO2-lipid IV(A) => KDO2-lipid A. Reaction R05075.

[Further reactions]
KDO2-lipid A => (S)-2-Hydroxymyristate-modified lipid A. KDO2-lipid A + 2-Oxoglutarate + Oxygen <=> (S)-2-Hydroxymyristate-modified lipid A + Succinate + CO2 (R12210, EC 1.14.11.-). Catalysed by beta-hydroxylase: LPJ38_31700.

[Other genes on the map]
waaF (LPJ38_31650): lipopolysaccharide heptosyltransferase II [K02843; EC 2.4.99.24]
LPJ38_31635: O-antigen ligase family protein [K02847; EC 2.4.99.26]
